One subsystem of Vibrio_splendidus_S52_bc47_testmultiplegenomes (TheMEMOLab/SalmonMicrobialGenomeAtlas_SMGA), a genome-scale metabolic model of Vibrio splendidus: 26 reactions and 37 genes.

reaction | equation | compartment | EC | gene rule | PMID
aldehyde dehydrogenase (aminoacetaldehyde, nad[c]) | Aminoacetaldehyde + H2O + NAD+ ⇌ Glycine + 2 H+ + NADH | cytosol | - | Vibrio_splendidus_S52_bc47__testmultiplegenomes.RAST.CDS.4365 or Vibrio_splendidus_S52_bc47__testmultiplegenomes.RAST.CDS.4025 or Vibrio_splendidus_S52_bc47__testmultiplegenomes.RAST.CDS.4056 or Vibrio_splendidus_S52_bc47__testmultiplegenomes.RAST.CDS.2336 | -
acetaldehyde dehydrogenase (acetylating) | Acetaldehyde + CoA + NAD+ ⇌ Acetyl-CoA + H+ + NADH | cytosol | 1.2.1.10 | (Vibrio_splendidus_S52_bc47__testmultiplegenomes.RAST.CDS.1997 or Vibrio_splendidus_S52_bc47__testmultiplegenomes.RAST.CDS.3175 or Vibrio_splendidus_S52_bc47__testmultiplegenomes.RAST.CDS.4398) or Vibrio_splendidus_S52_bc47__testmultiplegenomes.RAST.CDS.1997 | -
Acetyl-CoA:carbon-dioxide ligase (ADP-forming) | Acetyl-CoA + Carboxybiotin-carboxyl-carrier protein → Holocarboxylase (biotin covalent bound to Lys residue of apoC) + Malonyl-CoA | cytosol | - | (Vibrio_splendidus_S52_bc47__testmultiplegenomes.RAST.CDS.1810 or Vibrio_splendidus_S52_bc47__testmultiplegenomes.RAST.CDS.1811) and (Vibrio_splendidus_S52_bc47__testmultiplegenomes.RAST.CDS.2879 or Vibrio_splendidus_S52_bc47__testmultiplegenomes.RAST.CDS.1949) | -
phosphotransacetylase | Acetyl-CoA + phosphate ⇌ Acetyl phosphate + CoA | cytosol | 2.3.1.8 | Vibrio_splendidus_S52_bc47__testmultiplegenomes.RAST.CDS.2030 or Vibrio_splendidus_S52_bc47__testmultiplegenomes.RAST.CDS.3926 | -
acetate kinase | Acetate + ATP ⇌ Acetyl phosphate + ADP | cytosol | 2.7.2.1, 2.7.2.15 | Vibrio_splendidus_S52_bc47__testmultiplegenomes.RAST.CDS.2031 or Vibrio_splendidus_S52_bc47__testmultiplegenomes.RAST.CDS.3830 | -
acylphosphatase (2) | Acetyl phosphate + H2O → Acetate + H+ + phosphate | cytosol | 3.6.1.7 | Vibrio_splendidus_S52_bc47__testmultiplegenomes.RAST.CDS.2473 | -
alcohol dehydrogenase (glycerol) | D-Glyceraldehyde + H+ + NADH ⇌ Glycerol + NAD+ | cytosol | 1.1.1.21, 1.1.1.72 | Vibrio_splendidus_S52_bc47__testmultiplegenomes.RAST.CDS.3175 or Vibrio_splendidus_S52_bc47__testmultiplegenomes.RAST.CDS.4398 or Vibrio_splendidus_S52_bc47__testmultiplegenomes.RAST.CDS.1997 | -
Alcohol Dehydrogenase (D-Lactaldehyde) | (R)-lactaldehyde + NAD+ → H+ + methylglyoxal + NADH | cytosol | - | Vibrio_splendidus_S52_bc47__testmultiplegenomes.RAST.CDS.688 | -
Aldose Reductase (Methylglyoxal) | H+ + methylglyoxal + NADPH → hydroxyacetone + NADP+ | cytosol | 1.1.1, 1.1.1.- | Vibrio_splendidus_S52_bc47__testmultiplegenomes.RAST.CDS.4367 | -
Lactoylglutathione Lyase | Reduced glutathione + methylglyoxal → (R)-S-lactoylglutathionate(1-) | cytosol | 4.4.1.5 | Vibrio_splendidus_S52_bc47__testmultiplegenomes.RAST.CDS.33 or Vibrio_splendidus_S52_bc47__testmultiplegenomes.RAST.CDS.2007 | -
Hydroxyacylglutathione Hydrolase | H2O + (R)-S-lactoylglutathionate(1-) → Reduced glutathione + H+ + D-lactate | cytosol | 3.1.2.6 | Vibrio_splendidus_S52_bc47__testmultiplegenomes.RAST.CDS.1818 | -
D-Lactate Dehydrogenase | D-lactate + NAD+ ⇌ H+ + NADH + Pyruvate | cytosol | 1.1.1.28 | Vibrio_splendidus_S52_bc47__testmultiplegenomes.RAST.CDS.4497 | -
2-aceto-2-hydroxybutanoate synthase | 2-Oxobutanoate + H+ + Pyruvate → (S)-2-Aceto-2-hydroxybutanoate + CO2 | cytosol | 2.2.1.6 | (Vibrio_splendidus_S52_bc47__testmultiplegenomes.RAST.CDS.652 or Vibrio_splendidus_S52_bc47__testmultiplegenomes.RAST.CDS.1080) or (Vibrio_splendidus_S52_bc47__testmultiplegenomes.RAST.CDS.651 or Vibrio_splendidus_S52_bc47__testmultiplegenomes.RAST.CDS.1079) | -
pyruvate dehydrogenase | CoA + NAD+ + Pyruvate → Acetyl-CoA + CO2 + NADH | cytosol | 1.2.1, 1.2.1.51, 1.2.4.1 | Vibrio_splendidus_S52_bc47__testmultiplegenomes.RAST.CDS.1293 or Vibrio_splendidus_S52_bc47__testmultiplegenomes.RAST.CDS.1578 or Vibrio_splendidus_S52_bc47__testmultiplegenomes.RAST.CDS.1580 or Vibrio_splendidus_S52_bc47__testmultiplegenomes.RAST.CDS.1579 | -
pyruvate formate lyase | CoA + Pyruvate → Acetyl-CoA + Formate | cytosol | 2.3.1.54 | Vibrio_splendidus_S52_bc47__testmultiplegenomes.RAST.CDS.2088 | -
D-lactate dehydrogenase | D-lactate + Ubiquinone-8 → Pyruvate + Ubiquinol-8 | cytosol | - | Vibrio_splendidus_S52_bc47__testmultiplegenomes.RAST.CDS.4497 | -
alcohol dehydrogenase (butanol) | butanol + NAD+ ⇌ Butanal + H+ + NADH | cytosol | 1.1.1, 1.1.1.- | Vibrio_splendidus_S52_bc47__testmultiplegenomes.RAST.CDS.4367 | -
alcohol dehydrogenase Propanal | H+ + NADH + Propanal ⇌ NAD+ + 1-Propanol | cytosol | - | Vibrio_splendidus_S52_bc47__testmultiplegenomes.RAST.CDS.4398 or Vibrio_splendidus_S52_bc47__testmultiplegenomes.RAST.CDS.3175 or Vibrio_splendidus_S52_bc47__testmultiplegenomes.RAST.CDS.1997 | -
Lactaldehyde Dehydrogenase | H2O + (S)-lactaldehyde + NAD+ → 2 H+ + L-lactate + NADH | cytosol | 1.2.1.22 | Vibrio_splendidus_S52_bc47__testmultiplegenomes.RAST.CDS.3288 | -
L-Lactate dehydrogenase, irreversible | 2 Ferricytochrome c + L-lactate → 2 Ferrocytochrome C + 2 H+ + Pyruvate | cytosol | - | Vibrio_splendidus_S52_bc47__testmultiplegenomes.RAST.CDS.4167 | -
L-Lactate dehydrogenase (ubiquinone) | L-lactate + Ubiquinone-8 → Pyruvate + Ubiquinol-8 | cytosol | 1.1.2.3 | Vibrio_splendidus_S52_bc47__testmultiplegenomes.RAST.CDS.4167 | -
L-Lactate dehydrogenase (menaquinone) | L-lactate + Menaquinone 8 → Menaquinol 8 + Pyruvate | cytosol | 1.1.2.3 | Vibrio_splendidus_S52_bc47__testmultiplegenomes.RAST.CDS.4167 | -
Malic Enzyme (NADP) | L-malate + NADP+ → CO2 + NADPH + Pyruvate | cytosol | 1.1.1.40 | Vibrio_splendidus_S52_bc47__testmultiplegenomes.RAST.CDS.1279 | -
phosphoenolpyruvate carboxylase, reversible | H+ + Oxaloacetate + phosphate ⇌ CO2 + H2O + Phosphoenolpyruvate | cytosol | - | Vibrio_splendidus_S52_bc47__testmultiplegenomes.RAST.CDS.1285 | -
Dihydroxyacetone phosphotransferase | glycerone + Phosphoenolpyruvate → Dihydroxyacetone phosphate + Pyruvate | cytosol | 2.7.1.121 | Vibrio_splendidus_S52_bc47__testmultiplegenomes.RAST.CDS.1855 | -
Methylglyoxal Synthase | Dihydroxyacetone phosphate → methylglyoxal + phosphate | cytosol | 4.2.3.3 | Vibrio_splendidus_S52_bc47__testmultiplegenomes.RAST.CDS.3194 | -

Subsystem: Pyruvate metabolism